Dorso-ventral axis formation - Anopheles maculipalpis
KEGG pathway amap04320
Organism: Anopheles maculipalpis (Eukaryotes > Animals > Insects > Diptera)
The steps and any description are KEGG's general ones. This genome's genes are matched to them by orthology.
Only part of this genome's gene assignments is listed here.
Class: Organismal Systems > Development and regeneration

[Interactions and regulation (reference wiring, genes placed by orthology)]
* Egfr activates drk.
* Sos binds drk.
* Ras85D binds drk.
* Ras85D activates 126561740 [BRAF].
* 126561740 [BRAF] phosphorylates Dsor1.
* Dsor1 phosphorylates rl.
* rl phosphorylates pnt.
* pnt inhibits br.

[Genes]
* 126564051: protein argonaute-3 [K02156]
* br (126557382): broad-complex core protein [K02174]
* 126558218: beta-1,3-galactosyltransferase brn [K02175; EC 2.4.1.62, 2.4.1.-]
* 126564230: bruno [K02177]
* enc (126561278): a component of the cytoplasm (encore) [K02360]
* N (126559331): Notch 1 [K02599]
* pnt (126557047): C-ets-1 [K02678]
* Sos (126565772): son of sevenless [K03099]
* Egfr (126563823): epidermal growth factor receptor isoform X1 [K04361; EC 2.7.10.1]
* drk (126556319): growth factor receptor-bound protein 2 [K04364]
* 126561740: raf homolog serine/threonine-protein kinase Raf isoform X1 [K04365; EC 2.7.11.1]
* Dsor1 (126558190): dual specificity mitogen-activated protein kinase kinase dSOR1 [K04368; EC 2.7.12.2]
* rl (126564810): mitogen-activated protein kinase 1 [K04371; EC 2.7.11.24]
* Ras85D (126559155): GTPase KRas [K07827]
